Organism: Corynebacterium kroppenstedtii DSM 44385. Proteins placed by automatic annotation (unreviewed entries).

Sub-pathway: D-glyceraldehyde 3-phosphate and glycerone phosphate from D-glucose
Step 3 of 4: 6-phosphofructokinase (EC 2.7.1.11). Genes: pfkA (ckrop_1249, C4LJI8)
  beta-D-fructose 6-phosphate + ATP = beta-D-fructose 1,6-bisphosphate + ADP + H(+) [RHEA:16109]

Sub-pathway: D-glyceraldehyde 3-phosphate from glycerone phosphate
Step 1 of 1: triose-phosphate isomerase (EC 5.3.1.1). Genes: tpi (ckrop_0967, C4LIR5)
  D-glyceraldehyde 3-phosphate = dihydroxyacetone phosphate [RHEA:18585]

Sub-pathway: pyruvate from D-glyceraldehyde 3-phosphate
Step 5 of 5: pyruvate kinase (EC 2.7.1.40). Genes: pyk (ckrop_0799, C4LIA0)
  pyruvate + ATP = phosphoenolpyruvate + ADP + H(+) [RHEA:18157]

Not placed at a step:
Other members. Genes: ckrop_0112 (C4LG73), fda (ckrop_0778, C4LI80)

Pathway: glycolysis (carbohydrate degradation) in Corynebacterium kroppenstedtii DSM 44385.
